Organism: Amycolatopsis endophytica. Proteins placed by automatic annotation (unreviewed entries).

Sub-pathway: CO(2) and NH(3) from urea (urease route)
Step 1 of 1: urease (EC 3.5.1.5). Genes: ureA (HNR02_002573, A0A853B2L9), ureC (HNR02_002575, A0A853B333)
  urea + 2 H2O + H(+) = hydrogencarbonate + 2 NH4(+) [RHEA:20557]

Pathway: urea degradation (nitrogen metabolism) in Amycolatopsis endophytica.
